Complex: Predicted complex CEP250-MRGBP
Organism: Homo sapiens
Complex Portal accession: CPX-15265

Components:
1. CEP250 (Centrosome-associated protein CEP250, UniProt Q9BV73)
2. MRGBP (MRG/MORF4L-binding protein, UniProt Q9NV56)

hu.MAP: huMAP3_03817.1
Evidence: machine learning method evidence used in automatic assertion (ECO:0008004)